Cholesterol metabolism in Actinomyces massiliensis F0489
Subsystem of AGORA2 Actinomyces massiliensis F0489, a genome-scale metabolic model of Actinomyces massiliensis F0489, version 2.01. It holds 4 reactions and 3 genes.

1. Dimethylallyltranstransferase, EC 2.5.1.1
   Dimethylallyl diphosphate + Isopentenyl diphosphate -> Geranyl diphosphate + Diphosphate  (cytosol)
   Genes: HMPREF1318_RS13545 and unknown genes

2. Geranyltranstransferase, EC 2.5.1.10
   Geranyl diphosphate + Isopentenyl diphosphate -> Farnesyl diphosphate + Diphosphate  (cytosol)
   Genes: HMPREF1318_RS08670 or unknown genes and HMPREF1318_RS13545 and unknown gene)

3. Farnesyltranstransferase, EC 2.5.1.29
   Farnesyl diphosphate + Isopentenyl diphosphate -> 2-trans,6-trans,10-trans-geranylgeranyl diphosphate(3-) + Diphosphate  (cytosol)
   Genes: HMPREF1318_RS08670 or HMPREF1318_RS13545

4. Farnesyltranstransferase (Trans, Trans, Cis-Geranylgeranyl Diphosphate-Generating), EC 2.5.1.-
   Farnesyl diphosphate + Isopentenyl diphosphate -> Diphosphate + trans,trans,cis-Geranylgeranyl diphosphate  (cytosol)
   Genes: HMPREF1318_RS13730